Organism: Lactuca sativa
Source: MapMan bin assignment (PLAZA 5.0)

Protein kinase (1):
Lsat_1_v5_gn_8_38401

Protein kinase (1):
Lsat_1_v5_gn_9_39580

Phosphatase (1):
Lsat_1_v5_gn_2_136280

Phosphatase (1):
Lsat_1_v5_gn_5_174581

MapMan bin: Photosynthesis > photophosphorylation > photosystem II > photosynthetic acclimation > regulatory phosphorylation
Identifier: 1.1.1.5.1
Parent bin: Photosynthesis > photophosphorylation > photosystem II > photosynthetic acclimation
Child terms with annotated genes: Photosynthesis > photophosphorylation > photosystem II > photosynthetic acclimation > regulatory phosphorylation > protein kinase (STN7) (1); Photosynthesis > photophosphorylation > photosystem II > photosynthetic acclimation > regulatory phosphorylation > protein kinase (STN8) (1); Photosynthesis > photophosphorylation > photosystem II > photosynthetic acclimation > regulatory phosphorylation > phosphatase (PPH1/TAP38) (1); Photosynthesis > photophosphorylation > photosystem II > photosynthetic acclimation > regulatory phosphorylation > phosphatase (PBCP) (1)
